Vitamin B6 metabolism in Paeniclostridium sordellii W3025
Subsystem of AGORA2 Paeniclostridium sordellii W3025, a genome-scale metabolic model of Paeniclostridium sordellii W3025, version 2.01. It holds 5 reactions and 3 genes.
Reactions are grouped by the subsystem they have in other AGORA2 strains.

reaction | equation | compartment | EC | gene rule | PMID
E4PD: Erythrose 4-phosphate dehydrogenase | D-Erythrose 4-phosphate + H2O + NAD+ ⇌ 4-Phospho-D-erythronate + 2 H+ + NADH | cytoplasm | 1.2.1.72 | Paeniclostridium_sordellii_W3025__.RAST.CDS.2699 or Paeniclostridium_sordellii_W3025__.RAST.CDS.1216 | -
PLPS: Pyridoxine biosynthesis glutamine amidotransferase | Glyceraldehyde 3-phosphate + L-glutamine + D-ribulose 5-phosphate(2-) → L-glutamate + 3 H2O + H+ + phosphate + Pyridoxal 5-phosphate | cytoplasm | 2.4.2.- | - | -
PYDAMK: Pyridoxamine Kinase | ATP + Pyridoxamine → ADP + H+ + Pyridoxamine 5-phosphate | cytoplasm | 2.7.1.35 | Paeniclostridium_sordellii_W3025__.RAST.CDS.1168 | -
PYDXK: Pyridoxal Kinase | ATP + Pyridoxal → ADP + H+ + Pyridoxal 5-phosphate | cytoplasm | 2.7.1.35 | Paeniclostridium_sordellii_W3025__.RAST.CDS.1168 | -
PYDXNK: Pyridoxine Kinase | ATP + Pyridoxine → ADP + H+ + Pyridoxine 5-phosphate | cytoplasm | 2.7.1.35 | Paeniclostridium_sordellii_W3025__.RAST.CDS.1168 | -

Genes: Paeniclostridium_sordellii_W3025__.RAST.CDS.2699, Paeniclostridium_sordellii_W3025__.RAST.CDS.1216, Paeniclostridium_sordellii_W3025__.RAST.CDS.1168